# Nicotine addiction - Phyllostomus discolor (pale spear-nosed bat)
KEGG pathway pdic05033
Organism: Phyllostomus discolor (pale spear-nosed bat) (Eukaryotes > Animals > Mammals > Chiroptera)
The steps and any description are KEGG's general ones. This genome's genes are matched to them by orthology.
Class: Human Diseases > Substance dependence

[Interactions and regulation (reference wiring, genes placed by orthology)]
  Acetylcholine activates CHRNA6.
  Nicotine binds CHRNA6.
  4-Aminobutanoate activates GABRA5 group (GABRA5, GABRA4, GABRA2, GABRA3, GABRA6, GABRA1, GABRB3, GABRB1, GABRB2, GABRG3, GABRG1, GABRG2, GABRD, GABRQ, GABRP, GABRR2, GABRR1).
  Acetylcholine activates CHRNA4/CHRNB2.
  Nicotine binds CHRNA4/CHRNB2.
  Acetylcholine activates 114488626 [CHRNA7].
  Nicotine activates 114488626 [CHRNA7].
  L-Glutamate activates GRIN1 group (GRIN1, GRIN2A, GRIN2B, GRIN2C, GRIN2D, GRIN3A, GRIN3B) and GRIA1 group (GRIA1, GRIA2, GRIA3, GRIA4).

[Genes]
  CACNA1A (114502598): voltage-dependent P/Q-type calcium channel subunit alpha-1A isoform X1 [K04344]
  CHRNA4 (114506756): neuronal acetylcholine receptor subunit alpha-4 isoform X1 [K04806]
  CHRNA6 (114508707): nicotinic acetylcholine receptor alpha-6 [K04808]
  114488626: nicotinic acetylcholine receptor alpha-7 [K04809]
  CHRNB2 (114488948): neuronal acetylcholine receptor subunit beta-2 [K04813]
  CACNA1B (114494895): voltage-dependent N-type calcium channel subunit alpha-1B isoform X10 [K04849]
  GABRA5 (114489801): gamma-aminobutyric acid receptor subunit alpha [K05175]
  GABRA4 (114492644): gamma-aminobutyric acid receptor subunit alpha [K05175]
  GABRA2 (114493233): gamma-aminobutyric acid receptor subunit alpha [K05175]
  GABRA3 (114505329): gamma-aminobutyric acid receptor subunit alpha [K05175]
  GABRA6 (114509268): gamma-aminobutyric acid receptor subunit alpha [K05175]
  GABRA1 (114509340): gamma-aminobutyric acid receptor subunit alpha [K05175]
  GABRB3 (114489798): gamma-aminobutyric acid receptor subunit beta [K05181]
  GABRB1 (114492646): gamma-aminobutyric acid receptor subunit beta [K05181]
  GABRB2 (114510102): gamma-aminobutyric acid receptor subunit beta [K05181]
  GABRD (114497875): gamma-aminobutyric acid receptor subunit delta [K05184]
  GABRG3 (114489800): gamma-aminobutyric acid receptor subunit gamma [K05186]
  GABRG1 (114492589): gamma-aminobutyric acid receptor subunit gamma [K05186]
  GABRG2 (114509483): gamma-aminobutyric acid receptor subunit gamma [K05186]
  GABRP (114509860): gamma-aminobutyric acid receptor subunit pi [K05189]
  GABRR2 (114494627): gamma-aminobutyric acid receptor subunit rho [K05190]
  GABRR1 (114494663): gamma-aminobutyric acid receptor subunit rho [K05190]
  GABRQ (114504687): gamma-aminobutyric acid receptor subunit theta [K05192]
  GRIA1 (114509227): glutamate receptor 1 [K05197]
  GRIA2 (114502356): glutamate receptor 2 [K05198]
  GRIA3 (114504929): glutamate receptor 3 [K05199]
  GRIA4 (114500225): glutamate receptor 4 [K05200]
  GRIN1 (114500715): glutamate receptor ionotropic, NMDA 1 isoform X2 [K05208]
  GRIN2A (114503314): glutamate receptor ionotropic, NMDA 2A [K05209]
  GRIN2B (114514185): glutamate receptor ionotropic, NMDA 2B [K05210]
  GRIN2C (114503958): glutamate receptor ionotropic, NMDA 2C isoform X1 [K05211]
  GRIN2D (114511731): glutamate receptor ionotropic, NMDA 2D [K05212]
  GRIN3A (114512233): glutamate receptor ionotropic, NMDA 3A isoform X1 [K05213]
  GRIN3B (114503607): glutamate receptor ionotropic, NMDA 3B [K05214]
  SLC17A6 (114500701): MFS transporter, ACS family, solute carrier family 17 (sodium-dependent inorganic phosphate cotransporter), member 6/7/8 [K12302]
  SLC17A7 (114511171): MFS transporter, ACS family, solute carrier family 17 (sodium-dependent inorganic phosphate cotransporter), member 6/7/8 [K12302]
  SLC17A8 (114513476): MFS transporter, ACS family, solute carrier family 17 (sodium-dependent inorganic phosphate cotransporter), member 6/7/8 [K12302]
  SLC32A1 (114507032): solute carrier family 32 (vesicular inhibitory amino acid transporter) [K15015]
